Organism: Archaeoglobus profundus DSM 5631. Proteins placed by automatic annotation (unreviewed entries).

Member: 5-amino-6-(D-ribitylamino)uracil--L-tyrosine 4-hydroxyphenyl transferase (EC 2.5.1.147). Genes: cofH (Arcpr_1291, D2RDZ8)
  5-amino-6-(D-ribitylamino)uracil + L-tyrosine + S-adenosyl-L-methionine = 5-amino-5-(4-hydroxybenzyl)-6-(D-ribitylimino)-5,6-dihydrouracil + 2-iminoacetate + 5'-deoxyadenosine + L-methionine + H(+) [RHEA:55200]
Member: 7,8-didemethyl-8-hydroxy-5-deazariboflavin synthase (EC 4.3.1.32). Genes: cofG (Arcpr_1290, D2RDZ7)
  5-amino-5-(4-hydroxybenzyl)-6-(D-ribitylimino)-5,6-dihydrouracil + S-adenosyl-L-methionine = 7,8-didemethyl-8-hydroxy-5-deazariboflavin + 5'-deoxyadenosine + L-methionine + NH4(+) + H(+) [RHEA:55204]

Pathway: coenzyme F0 biosynthesis (cofactor biosynthesis) in Archaeoglobus profundus DSM 5631.
